Amino sugar and nucleotide sugar metabolism - Advenella kashmirensis
KEGG pathway aka00520
Organism: Advenella kashmirensis (Prokaryotes > Bacteria > Betaproteobacteria > Advenella)
Derived from the reference map by orthology, which does not show that the pathway is active here.
Class: Metabolism > Glycan biosynthesis and metabolism

UDP-GlcNAc biosynthesis, prokaryotes, Fru-6P => UDP-GlcNAc (module M00909, complete in this genome):
1) D-Fructose 6-phosphate => D-Glucosamine 6-phosphate. L-Glutamine + D-Fructose 6-phosphate <=> L-Glutamate + D-Glucosamine 6-phosphate (R00768, EC 2.6.1.16). Catalysed by glutamine---fructose-6-phosphate transaminase (isomerizing): TKWG_02925.
2) D-Glucosamine 6-phosphate <=> alpha-D-Glucosamine 1-phosphate. alpha-D-Glucosamine 1-phosphate <=> D-Glucosamine 6-phosphate (R02060, EC 5.4.2.10). Catalysed by phosphoglucosamine mutase: glmM (TKWG_08525).
3) alpha-D-Glucosamine 1-phosphate => N-Acetyl-alpha-D-glucosamine 1-phosphate. Acetyl-CoA + alpha-D-Glucosamine 1-phosphate <=> CoA + N-Acetyl-alpha-D-glucosamine 1-phosphate (R05332, EC 2.3.1.157). Catalysed by bifunctional UDP-N-acetylglucosamine pyrophosphorylase / glucosamine-1-phosphate N-acetyltransferase: TKWG_02960.
4) N-Acetyl-alpha-D-glucosamine 1-phosphate => UDP-N-acetyl-alpha-D-glucosamine. UTP + N-Acetyl-alpha-D-glucosamine 1-phosphate <=> Diphosphate + UDP-N-acetyl-alpha-D-glucosamine (R00416, EC 2.7.7.23). Catalysed by bifunctional UDP-N-acetylglucosamine pyrophosphorylase / glucosamine-1-phosphate N-acetyltransferase: TKWG_02960.

UDP-MurNAc biosynthesis, anhMurNAc => UDP-MurNAc (module M00996, complete in this genome):
1) 1,6-Anhydro-N-acetyl-beta-muramate => N-Acetylmuramic acid 6-phosphate. ATP + 1,6-Anhydro-N-acetyl-beta-muramate + H2O <=> ADP + N-Acetylmuramic acid 6-phosphate (R12755, EC 2.7.1.170). Catalysed by anhydro-N-acetylmuramic acid kinase: anmK (TKWG_06415).
2) N-Acetylmuramic acid 6-phosphate => N-Acetylmuramate. N-Acetylmuramic acid 6-phosphate + H2O <=> N-Acetylmuramate + Orthophosphate (R11785, EC 3.1.3.105). Catalysed by N-acetyl-D-muramate 6-phosphate phosphatase: TKWG_10540, TKWG_12485.
3) N-Acetylmuramate => N-Acetylmuramic acid alpha-1-phosphate. N-Acetylmuramate + ATP <=> N-Acetylmuramic acid alpha-1-phosphate + ADP (R11024, EC 2.7.1.221). Catalysed by N-acetylmuramate 1-kinase: TKWG_08115.
4) N-Acetylmuramic acid alpha-1-phosphate => UDP-N-acetylmuramate. N-Acetylmuramic acid alpha-1-phosphate + UTP <=> UDP-N-acetylmuramate + Diphosphate (R11025, EC 2.7.7.99). Catalysed by N-acetyl-alpha-D-muramate 1-phosphate uridylyltransferase: TKWG_08110.

GDP-Man biosynthesis, Fru-6P => GDP-Man (module M01000, complete in this genome):
1) D-Fructose 6-phosphate <=> D-Mannose 6-phosphate. D-Mannose 6-phosphate <=> D-Fructose 6-phosphate (R00772, EC 5.3.1.8). Catalysed by mannose-1-phosphate guanylyltransferase / mannose-6-phosphate isomerase: TKWG_23330.
2) D-Mannose 6-phosphate <=> D-Mannose 1-phosphate (R01818, EC 5.4.2.8). Catalysed by phosphomannomutase / phosphoglucomutase: TKWG_20385.
3) D-Mannose 1-phosphate <=> GDP-mannose. GTP + D-Mannose 1-phosphate <=> Diphosphate + GDP-mannose (R00885, EC 2.7.7.13). Catalysed by mannose-1-phosphate guanylyltransferase / mannose-6-phosphate isomerase: TKWG_23330.

UDP-Glc biosynthesis, Glc => UDP-Glc (module M00549, partly present):
1) alpha-D-Glucose => alpha-D-Glucose 6-phosphate. Reaction R01786 or R02189. No gene is listed for this step.
2) alpha-D-Glucose 6-phosphate <=> D-Glucose 1-phosphate. D-Glucose 1-phosphate <=> alpha-D-Glucose 6-phosphate (R00959, EC 5.4.2.2). Catalysed by phosphomannomutase / phosphoglucomutase: TKWG_20385.
3) D-Glucose 1-phosphate <=> UDP-glucose. UTP + D-Glucose 1-phosphate <=> Diphosphate + UDP-glucose (R00289, EC 2.7.7.9). Catalysed by UTP--glucose-1-phosphate uridylyltransferase: TKWG_24000.

UDP-Xyl/L-Ara biosynthesis, UDP-Glc => UDP-Xyl => UDP-L-Ala (module M00997, partly present):
1) UDP-glucose => UDP-glucuronate. UDP-glucose + H2O + 2 NAD+ <=> UDP-glucuronate + 2 NADH + 2 H+ (R00286, EC 1.1.1.22). Catalysed by UDPglucose 6-dehydrogenase: TKWG_07800.
2) UDP-glucuronate => UDP-D-xylose. UDP-glucuronate <=> UDP-D-xylose + CO2 (R01384, EC 4.1.1.35). Catalysed by UDP-glucuronate decarboxylase: TKWG_07795.
3) UDP-D-xylose <=> UDP-L-arabinose. Reaction R01473. No gene is listed for this step.

Further reactions:
- UDP-N-acetyl-alpha-D-glucosamine => UDP-N-acetyl-3-(1-carboxyvinyl)-D-glucosamine. Phosphoenolpyruvate + UDP-N-acetyl-alpha-D-glucosamine <=> UDP-N-acetyl-3-(1-carboxyvinyl)-D-glucosamine + Orthophosphate (R00660, EC 2.5.1.7). Catalysed by UDP-N-acetylglucosamine 1-carboxyvinyltransferase: TKWG_03150.
- UDP-glucose <=> UDP-alpha-D-galactose (R00291, EC 5.1.3.2). Catalysed by UDP-glucose 4-epimerase: TKWG_04420.
- UDP-N-acetyl-alpha-D-glucosamine <=> UDP-N-acetyl-D-galactosamine (R00418, EC 5.1.3.7). Catalysed by UDP-N-acetylglucosamine/UDP-N-acetyl-alpha-D-glucosaminouronate 4-epimerase: TKWG_20440.
- UDP-N-acetyl-alpha-D-glucosamine <=> UDP-N-acetyl-D-mannosamine (R00420, EC 5.1.3.14). Catalysed by UDP-N-acetylglucosamine 2-epimerase (non-hydrolysing): TKWG_23400.
- N-Acetyl-D-glucosamine => N-Acetyl-alpha-D-glucosamine 1-phosphate. N-Acetyl-D-glucosamine + ATP <=> N-Acetyl-alpha-D-glucosamine 1-phosphate + ADP (R08968, EC 2.7.1.162, 2.7.1.-). Catalysed by N-acetylmuramate 1-kinase: TKWG_08115.
- Chitobiose => N-Acetyl-D-glucosamine. Chitobiose + H2O <=> 2 N-Acetyl-D-glucosamine (R00022, EC 3.2.1.52). Catalysed by beta-N-acetylhexosaminidase: TKWG_14580.
- D-Mannose => D-Mannose 6-phosphate. Protein N(pi)-phospho-L-histidine + D-Mannose <=> Protein histidine + D-Mannose 6-phosphate (R02630, EC 2.7.1.191). Catalysed by mannose PTS system EIIA component: TKWG_12700.

Other genes on the map:
- wecC (TKWG_23395): UDP-N-acetyl-D-mannosamine dehydrogenase [K02472; EC 1.1.1.336]
- TKWG_20445: polysaccharide biosynthesis protein [K02474; EC 1.1.1.136, 1.1.1.-]
- TKWG_10960: CDP-6-deoxy-delta-3,4-glucoseen reductase [K00523; EC 1.17.1.1]

Modules complete in this genome:
- UDP-GlcNAc biosynthesis, prokaryotes, Fru-6P => UDP-GlcNAc (M00909)
- UDP-MurNAc biosynthesis, anhMurNAc => UDP-MurNAc (M00996)
- GDP-Man biosynthesis, Fru-6P => GDP-Man (M01000)
